Pathway: Exopolysaccharide biosynthesis - Leucobacter viscericola
KEGG pathway lvi00543
Organism: Leucobacter viscericola (Prokaryotes > Bacteria > Actinomycetota > Leucobacter)
Projected from a reference pathway through KEGG orthologs, so not all of it need apply to this organism.
Class: Metabolism > Glycan biosynthesis and metabolism

Extracellular polysaccharides or exopolysaccharides (EPS) are diverse macromolecules synthesized by microorganisms and secreted into the surrounding environment. Major parts of biofilms for bacterial communities are formed by exopolysaccharides, such as colonic acid, alginate, Psl polysaccharide, poly-N-acetyl-glucosamine and vibrio polysaccharide. Other examples of EPSs include amylovoran and stewartan in plant-pathogenic bacteria, as well as industrially used xanthan.

## Genes
* G7068_05325: undecaprenyl/decaprenyl-phosphate alpha-N-acetylglucosaminyl 1-phosphate transferase [K02851; EC 2.7.8.33, 2.7.8.35]
* cysE (G7068_05345): serine O-acetyltransferase [K00640; EC 2.3.1.30]
* G7068_02805: glycosyltransferase family 2 protein [K16557; EC 2.4.-.-]
